FMN biosynthesis in Granulicella mallensis MP5ACTX8

Class: Cofactor biosynthesis. Proteins placed by automatic annotation (unreviewed entries).

Sub-pathway: FMN from riboflavin (ATP route)
Step 1 of 1: riboflavin kinase (EC 2.7.1.26); FAD synthase (EC 2.7.7.2). Genes: AciX8_2112 (G8NUJ0)
  riboflavin + ATP = FMN + ADP + H(+) [RHEA:14357]
  FMN + ATP + H(+) = FAD + diphosphate [RHEA:17237]
